AMP biosynthesis via salvage pathway in Novosphingobium barchaimii LL02

Class: Purine metabolism. Proteins placed by automatic annotation (unreviewed entries).

Sub-pathway: AMP from ADP
Step 1 of 1: adenylate kinase (EC 2.7.4.3). Genes: adk (V474_17460, A0A0J7XT65)
  AMP + ATP = 2 ADP [RHEA:12973]

Sub-pathway: AMP from adenine
Step 1 of 1: adenine phosphoribosyltransferase (EC 2.4.2.7). Genes: apt (V474_20430, A0A0J7XUU0)
  AMP + diphosphate = 5-phospho-alpha-D-ribose 1-diphosphate + adenine [RHEA:16609]
